Organism: Durio zibethinus
Source: MapMan bin assignment (PLAZA 5.0)

Genes assigned to this bin (7):
Duzib150G0263, Duzib168G1178, Duzib168G1924, Duzib170G0299, Duzib170G0813, Duzib235G1128, Duzib248G1060

MapMan bin: Amino acid metabolism > biosynthesis > shikimate family > phenylalanine and tyrosine > arogenate dehydratase (ADT)
Identifier: 4.1.5.2.4
Parent bin: Amino acid metabolism > biosynthesis > shikimate family > phenylalanine and tyrosine
